A KEGG organism pathway
Organism: Acetoanaerobium sticklandii (Prokaryotes > Bacteria > Clostridia > Acetoanaerobium)
The steps and any description are KEGG's general ones. This genome's genes are matched to them by orthology.

Interactions and regulation (reference wiring, genes placed by orthology)
* CLOST_0456 [acrA]/CLOST_0720 [acrA] binds CLOST_0457 [acrB]/CLOST_0721 [acrB].

Genes
* CLOST_0587: putative N-acetylmuramoyl-L-alanine amidase [K01448; EC 3.5.1.28]
* CLOST_0456: putative Efflux transporter, RND family, MFP subunit precursor [K03585]
* CLOST_0720: protein of unknown function [K03585]
* CLOST_0457: Acriflavin resistance protein [K18138]
* CLOST_0721: putative Acriflavin resistance protein [K18138]

Name of this pathway: Cationic antimicrobial peptide (CAMP) resistance - Acetoanaerobium sticklandii
KEGG pathway cst01503
Class: Human Diseases > Drug resistance: antimicrobial

Cationic antimicrobial peptides (CAMPs) play an important role in host defense against microbial infection and are key components of the innate immune response. These are found among all classes of life ranging from prokaryotes to humans. In addition to the natural peptides, thousands of synthetic variants have been produced. CAMPs weaken the integrity of the bacterial inner and outer membranes and subsequently kill bacterial cells. On the other hand, bacteria have developed a number of mechanisms against CAMPs. These resistance mechanisms include decreased affinity to CAMPs by substitution of anionic cell surface constituents with cationic molecules; biosynthesis and crosslinking of cell envelope components; external trapping mechanisms that bind or neutralize the CAMPs by direct secretion of proteins, or the release of CAMPs binding molecules from the host cell surface; membrane efflux pumps; and production of peptidases.
